Protein modification > lipidation > glycophosphatidylinositol (GPI) anchor addition > GPI transamidase complex
Magnolia biondii, MapMan bin assignment (PLAZA 5.0)

Identifier: 18.3.4.2
Parent bin: Protein modification > lipidation > glycophosphatidylinositol (GPI) anchor addition
Child terms with annotated genes: Protein modification > lipidation > glycophosphatidylinositol (GPI) anchor addition > GPI transamidase complex > component PIG-S (1); Protein modification > lipidation > glycophosphatidylinositol (GPI) anchor addition > GPI transamidase complex > component GAA1 (1)

Protein modification > lipidation > glycophosphatidylinositol (GPI) anchor addition > GPI transamidase complex > component PIG-S (1):
MBI06_g04543_MAGBIO

Protein modification > lipidation > glycophosphatidylinositol (GPI) anchor addition > GPI transamidase complex > component GAA1 (1):
MBI16_g31718_MAGBIO
